One subsystem of EMBL GEMs Mycoplasma canis PG 14, a genome-scale metabolic model of Mycoplasma canis PG 14: 6 reactions and 2 genes.
The model file names no subsystems; reactions are grouped by the subsystem or pathway that their identifiers have in BiGG, VMH, KEGG or MetaCyc, so a group may be only a fragment of its pathway.

1. 3  nucleotidase  3  AMP, EC 3.1.3.6
   H2O + 3'-AMP → Adenosine + Phosphate  (cytosol)
   Genes: WP_004795192.1

2. 3  nucleotidase  3  UMP, EC 3.1.3.6
   H2O + 3'-UMP → Phosphate + Uridine  (cytosol)
   Genes: WP_004795192.1

3. 3  nucleotidase  3  cMP, EC 3.1.3.6
   H2O + 3'-cmp → Cytidine + Phosphate  (cytosol)
   Genes: WP_004795192.1

4. 3  nucleotidase  guanosine 3  phosphate, EC 3.1.3.6
   H2O + 3'-GMP → Guanosine + Phosphate  (cytosol)
   Genes: WP_004795192.1

5. Deoxycytidine kinase, EC 2.7.1.145, 2.7.1.213, 2.7.1.74
   ATP + Deoxycytidine → ADP + DCMP + H+  (cytosol)
   Genes: WP_004794956.1

6. NAD kinase  dGTP, EC 2.7.1.23
   DGTP + NAD+ → DGDP + H+ + NADP+  (cytosol)

Subsystem: Nucleotides and nucleic acids